Siroheme biosynthesis in Piscinibacter aquaticus

Class: Porphyrin-containing compound metabolism. Proteins placed by automatic annotation (unreviewed entries).

Other members. Genes: cobA (FSC37_11395, A0A5C6TZX0), cobA (FSC37_15530, A0A5C6U4U4)
